Protein biosynthesis > organelle machinery > mitochondrial ribosome biogenesis > mitochondrial tRNA import system > import factor (TRIC)
Solanum lycopersicum, MapMan bin assignment (MapMan store resource 539)

Identifier: 17.6.1.5.1
Parent bin: Protein biosynthesis > organelle machinery > mitochondrial ribosome biogenesis > mitochondrial tRNA import system

Genes assigned to this bin (1):
- LOC101257149 (chloroplastic import inner membrane translocase subunit HP30-2-like)
